D-alanine biosynthesis in Hyphomonas johnsonii MHS-2

Class: Amino-acid biosynthesis. Proteins placed by automatic annotation (unreviewed entries).

Sub-pathway: D-alanine from L-alanine
Step 1 of 1: alanine racemase (EC 5.1.1.1). Genes: HJO_00055 (A0A059FT94)
  L-alanine = D-alanine [RHEA:20249]
